Menaquinone biosynthesis in Zosterops lateralis melanops

Class: Quinol/quinone metabolism. Proteins placed by automatic annotation (unreviewed entries).

Member: 4-hydroxybenzoate polyprenyltransferase (EC 2.5.1.39). Genes: ENSZLMG00000003815.1 (A0A8D2P0S6)
  menadiol + (2E,6E,10E)-geranylgeranyl diphosphate = menaquinol-4 + diphosphate [RHEA:74083]
  all-trans-decaprenyl diphosphate + 4-hydroxybenzoate = 4-hydroxy-3-(all-trans-decaprenyl)benzoate + diphosphate [RHEA:44564]
